Aromatic Compound degradation in Skermanella aerolata KACC 11604 5416T 32
Subsystem of EMBL GEMs Skermanella aerolata KACC 11604 5416T 32, a genome-scale metabolic model of Skermanella aerolata KACC 11604 5416T 32. It holds 8 reactions and 6 genes.
The model file names no subsystems; reactions are grouped by the subsystem or pathway that their identifiers have in BiGG, VMH, KEGG or MetaCyc, so a group may be only a fragment of its pathway.

1. Benzoylsuccinyl-CoA thiolase (BSCT)
   CoA + 4 H+ + O-Succinylbenzoyl-CoA ⇌ Succinyl-CoA + Benzoyl-CoA  (cytosol)

2. Succinyl:benzoate CoA transferase (SUCBZT1)
   4 H+ + Succinyl-CoA + Benzoate ⇌ Succinate + Benzoyl-CoA  (cytosol)
   Genes: WP_044428709.1

3. Succinyl:4-hydroxybenzoate CoA transferase (SUCBZT2)
   4-Hydroxybenzoate + Succinyl-CoA ⇌ Succinate + 4 hydroxybenoyl CoA  (cytosol)
   Genes: WP_044428709.1

4. 4-hydroxybenzoylCoA reducatse (4HBZR)
   6 H+ + 4 hydroxybenoyl CoA + Ferredoxin (reduced form 4:2) → H2O + Benzoyl-CoA + Ferredoxin (oxidized form 4:2)  (cytosol)
   Genes: WP_044427252.1 and WP_044433278.1 and WP_044433282.1

5. Benzaldehyde dehydrogenase (BZDH), EC 1.2.1.29
   H2O + NAD+ + Benzaldehyde → 2 H+ + NADH + Benzoate  (cytosol)
   Genes: WP_044426813.1

6. Benzoate CoA ligase (BCOALIG), EC 6.2.1.25
   ATP + CoA + 4 H+ + Benzoate → AMP + Diphosphate + Benzoyl-CoA  (cytosol)
   Genes: WP_084721201.1

7. VNDH 2 (VNDH_2), EC 1.2.1.64
   H2O + NAD+ + 4-Hydroxybenzaldehyde → 4-Hydroxybenzoate + 2 H+ + NADH  (cytosol)
   Genes: WP_044426813.1

8. 4-hydroxybenzoate--coenzyme A ligase (BCOALIG2), EC 6.2.1.27
   4-Hydroxybenzoate + ATP + CoA → AMP + Diphosphate + 4 hydroxybenoyl CoA  (cytosol)
   Genes: WP_084721201.1